Brassinosteroid biosynthesis II

Organism: Citrus sinensis
Source: Plant Reactome R-CSI-1119456; GO: brassinosteroid biosynthetic process (GO:0016132)

Inferred computationally, by protein orthology, from the curated rice pathway; names of forms and residue numbers follow that pathway's proteins.

Parent pathway: Hormone signaling, transport, and metabolism

Steps (the source gives no order):

1. (22alpha)-hydroxy-campest-4-en-3-one+NADPH->(22alpha)-hydroxy-5alpha-campestan-3-one+NADP+
(22alpha)-hydroxy-campest-4-en-3-one + NADPH + H+ -> (22alpha)-hydroxy-5alpha-campestan-3-one + NADP+
Compartment: cytosol
Catalysed by: 3-oxo-5-alpha-steroid 4-dehydrogenase, 3-oxo-5-alpha-steroid 4-dehydrogenase activity (EC 1.3.99.5)
Where:
  (22alpha)-hydroxy-campest-4-en-3-one = (22S)-22-hydroxycampest-4-en-3-one
  (22alpha)-hydroxy-5alpha-campestan-3-one = (5alpha,22S,24R)-22-hydroxyergostan-3-one
  3-oxo-5-alpha-steroid 4-dehydrogenase = any of orange1.1g048730m, orange1.1g043518m, Homologues of 3-oxo-5-alpha-steroid 4-dehydrogenase (LOC_OS04G48750.1), Homologues of 3-oxo-5-alpha-steroid 4-dehydrogenase (LOC_OS07G06800.1)
  Homologues of 3-oxo-5-alpha-steroid 4-dehydrogenase (LOC_OS04G48750.1) = any of orange1.1g022510m, orange1.1g024684m, orange1.1g019608m, orange1.1g019622m
  Homologues of 3-oxo-5-alpha-steroid 4-dehydrogenase (LOC_OS07G06800.1) = any of orange1.1g041039m, orange1.1g029221m, orange1.1g024678m

2. campest-4-en-3-one+NADPH->(5alpha)-campestan-3-one+NADP+
campest-4-en-3-one + NADPH + H+ -> (5alpha)-campestan-3-one + NADP+
Compartment: cytosol
Catalysed by: orange1.1g048730m, oxidoreductase activity, acting on the CH-CH group of donors, NAD or NADP as acceptor (EC 1.3.1)

Participating genes (9): orange1.1g019608m, orange1.1g019622m, orange1.1g022510m, orange1.1g024678m, orange1.1g024684m, orange1.1g029221m, orange1.1g041039m, orange1.1g043518m, orange1.1g048730m